Organism: Paracoccus sulfuroxidans. Proteins placed by automatic annotation (unreviewed entries).

Sub-pathway: L-homocysteine from O-succinyl-L-homoserine
Step 1 of 1. Genes: metZ (IQ24_03015, A0A562NH96)
  O-succinyl-L-homoserine + hydrogen sulfide = L-homocysteine + succinate [RHEA:27826]

Sub-pathway: L-homoserine from L-aspartate
Step 1 of 3: aspartate kinase (EC 2.7.2.4). Genes: IQ24_01358 (A0A562NUU0)
  L-aspartate + ATP = 4-phospho-L-aspartate + ADP [RHEA:23776]
Step 2 of 3: aspartate-semialdehyde dehydrogenase (EC 1.2.1.11). Genes: asd (IQ24_02466, A0A562NM86)
  L-aspartate 4-semialdehyde + phosphate + NADP(+) = 4-phospho-L-aspartate + NADPH + H(+) [RHEA:24284]

Sub-pathway: L-methionine from L-homocysteine (MetH route)
Step 1 of 1: methionine synthase (EC 2.1.1.13). Genes: IQ24_03489 (A0A562NC27)
  (6S)-5-methyl-5,6,7,8-tetrahydrofolate + L-homocysteine = (6S)-5,6,7,8-tetrahydrofolate + L-methionine [RHEA:11172]

Sub-pathway: O-acetyl-L-homoserine from L-homoserine
Step 1 of 1: homoserine O-acetyltransferase (EC 2.3.1.31). Genes: metAA (IQ24_00802, A0A562NXQ7)
  L-homoserine + acetyl-CoA = O-acetyl-L-homoserine + CoA [RHEA:13701]

Not placed at a step:
Other members. Genes: IQ24_02739 (A0A562NLJ0)

Pathway: L-methionine biosynthesis via de novo pathway (amino-acid biosynthesis) in Paracoccus sulfuroxidans.
